# Riboflavin metabolism - Streptomyces xiamenensis
KEGG pathway sxi00740
Organism: Streptomyces xiamenensis (Prokaryotes > Bacteria > Actinomycetota > Streptomyces)
Derived from the reference map by orthology, which does not show that the pathway is active here.
Class: Metabolism > Metabolism of cofactors and vitamins

Riboflavin biosynthesis, plants and bacteria, GTP => riboflavin/FMN/FAD (module M00125, partly present):
Step 1: GTP => 2,5-Diamino-6-(5-phospho-D-ribosylamino)pyrimidin-4(3H)-one. GTP + 4 H2O <=> Formate + 2,5-Diamino-6-(5-phospho-D-ribosylamino)pyrimidin-4(3H)-one + 2 Orthophosphate (R00425, EC 3.5.4.25). Catalysed by 3,4-dihydroxy 2-butanone 4-phosphate synthase / GTP cyclohydrolase II: SXIM_03150.
Step 2: 2,5-Diamino-6-(5-phospho-D-ribosylamino)pyrimidin-4(3H)-one => 5-Amino-6-(5'-phosphoribosylamino)uracil. 2,5-Diamino-6-(5-phospho-D-ribosylamino)pyrimidin-4(3H)-one + H2O <=> 5-Amino-6-(5'-phosphoribosylamino)uracil + Ammonia (R03459, EC 3.5.4.26). Catalysed by diaminohydroxyphosphoribosylaminopyrimidine deaminase / 5-amino-6-(5-phosphoribosylamino)uracil reductase: SXIM_03190.
Step 3: 5-Amino-6-(5'-phosphoribosylamino)uracil => 5-Amino-6-(5'-phospho-D-ribitylamino)uracil. 5-Amino-6-(5'-phospho-D-ribitylamino)uracil + NADP+ <=> 5-Amino-6-(5'-phosphoribosylamino)uracil + NADPH + H+ (R03458, EC 1.1.1.193). Catalysed by diaminohydroxyphosphoribosylaminopyrimidine deaminase / 5-amino-6-(5-phosphoribosylamino)uracil reductase: SXIM_03190.
Step 4: 5-Amino-6-(5'-phospho-D-ribitylamino)uracil => 5-Amino-6-(1-D-ribitylamino)uracil. Reaction R07280. No gene is listed for this step.
Step 5: New starting compound: D-Ribulose 5-phosphate => L-3,4-Dihydroxybutan-2-one 4-phosphate. D-Ribulose 5-phosphate <=> L-3,4-Dihydroxybutan-2-one 4-phosphate + Formate (R07281, EC 4.1.99.12). Catalysed by 3,4-dihydroxy 2-butanone 4-phosphate synthase / GTP cyclohydrolase II: SXIM_03150.
Step 6: 5-Amino-6-(1-D-ribitylamino)uracil + L-3,4-Dihydroxybutan-2-one 4-phosphate => 6,7-Dimethyl-8-(D-ribityl)lumazine. 5-Amino-6-(1-D-ribitylamino)uracil + L-3,4-Dihydroxybutan-2-one 4-phosphate <=> 6,7-Dimethyl-8-(D-ribityl)lumazine + 2 H2O + Orthophosphate (R04457, EC 2.5.1.78). Catalysed by 6,7-dimethyl-8-ribityllumazine synthase: SXIM_03140.
Step 7: 6,7-Dimethyl-8-(D-ribityl)lumazine => Riboflavin. 2 6,7-Dimethyl-8-(D-ribityl)lumazine <=> Riboflavin + 5-Amino-6-(1-D-ribitylamino)uracil (R00066, EC 2.5.1.9). Catalysed by riboflavin synthase: SXIM_03170.
Step 8: Riboflavin => FMN. ATP + Riboflavin <=> ADP + FMN (R00549, EC 2.7.1.26). Catalysed by riboflavin kinase / FMN adenylyltransferase: SXIM_44740.
Step 9: FMN => FAD. ATP + FMN <=> Diphosphate + FAD (R00161, EC 2.7.7.2). Catalysed by riboflavin kinase / FMN adenylyltransferase: SXIM_44740.

Further reactions:
* Dimethylallyl phosphate + Reduced FMN => Prenylated FMNH2. Dimethylallyl phosphate + Reduced FMN <=> Prenylated FMNH2 + Orthophosphate (R11225, EC 2.5.1.129). Catalysed by flavin prenyltransferase: SXIM_22230.
* FMN => Reduced FMN. Reduced FMN + NADP+ <=> FMN + NADPH + H+ (R05706, EC 1.5.1.38). Catalysed by FMN reductase: SXIM_52970, SXIM_46770.
